Carbon fixation pathways in prokaryotes - Vibrio pelagius
KEGG pathway vpg00720
Organism: Vibrio pelagius (Prokaryotes > Bacteria > other Gammaproteobacteria > Vibrio)
The steps and any description are KEGG's general ones. This genome's genes are matched to them by orthology.
Class: Metabolism > Energy metabolism

Phosphate acetyltransferase-acetate kinase pathway, acetyl-CoA => acetate (module M00579, complete in this genome):
1. Acetyl-CoA <=> Acetyl phosphate. Acetyl-CoA + Orthophosphate <=> CoA + Acetyl phosphate (R00230, EC 2.3.1.8). Catalysed by phosphate acetyltransferase: pta (LZI70_12005).
2. Acetyl phosphate <=> Acetate. ATP + Acetate <=> ADP + Acetyl phosphate (R00315, EC 2.7.2.1). Catalysed by acetate kinase: LZI70_12010, LZI70_17980.

Reductive citrate cycle (Arnon-Buchanan cycle) (module M00173, partly present):
1. Acetyl-CoA => Pyruvate. Reaction R01196 or R10866. No gene is listed for this step.
2. Pyruvate => Phosphoenolpyruvate. ATP + Pyruvate + H2O <=> AMP + Phosphoenolpyruvate + Orthophosphate (R00199, EC 2.7.9.2). Catalysed by pyruvate, water dikinase: ppsA (LZI70_14780).
3. Phosphoenolpyruvate => Oxaloacetate. Orthophosphate + Oxaloacetate <=> H2O + Phosphoenolpyruvate + CO2 (R00345, EC 4.1.1.31). Catalysed by phosphoenolpyruvate carboxylase: ppc (LZI70_08190).
4. Oxaloacetate => (S)-Malate. (S)-Malate + NAD+ <=> Oxaloacetate + NADH + H+ (R00342, EC 1.1.1.37). Catalysed by malate dehydrogenase: mdh (LZI70_05225).
5. (S)-Malate <=> Fumarate. (S)-Malate <=> Fumarate + H2O (R01082, EC 4.2.1.2). Catalysed by fumarate hydratase, class I: LZI70_13150; fumarate hydratase, class II: LZI70_08000.
6. Fumarate <=> Succinate. Quinone + Succinate <=> Hydroquinone + Fumarate (R02164, EC 1.3.5.1). Catalysed by succinate dehydrogenase flavoprotein subunit: sdhA (LZI70_11090); succinate dehydrogenase iron-sulfur subunit: LZI70_11095; succinate dehydrogenase cytochrome b subunit: sdhC (LZI70_11080); succinate dehydrogenase membrane anchor subunit: sdhD (LZI70_11085); succinate dehydrogenase flavoprotein subunit: frdA (LZI70_05810); succinate dehydrogenase iron-sulfur subunit: LZI70_05815; succinate dehydrogenase subunit C: frdC (LZI70_05820); succinate dehydrogenase subunit D: frdD (LZI70_05825).
7. Succinate => Succinyl-CoA. ATP + Succinate + CoA <=> ADP + Orthophosphate + Succinyl-CoA (R00405, EC 6.2.1.5). Catalysed by succinyl-CoA synthetase alpha subunit: sucD (LZI70_11115); succinyl-CoA synthetase beta subunit: sucC (LZI70_11110).
8. Succinyl-CoA => 2-Oxoglutarate. Reaction R01197. No gene is listed for this step.
9. 2-Oxoglutarate => Isocitrate. Isocitrate + NADP+ <=> 2-Oxoglutarate + CO2 + NADPH + H+ (R00267, EC 1.1.1.42). Catalysed by isocitrate dehydrogenase: LZI70_01960.
10. Isocitrate => cis-Aconitate. Isocitrate <=> cis-Aconitate + H2O (R01900, EC 4.2.1.3). Catalysed by aconitate hydratase 2 / 2-methylisocitrate dehydratase: acnB (LZI70_09735).
11. cis-Aconitate => Citrate. Citrate <=> cis-Aconitate + H2O (R01325, EC 4.2.1.3). Catalysed by aconitate hydratase 2 / 2-methylisocitrate dehydratase: acnB.
12. Citrate => (3S)-Citryl-CoA. Reaction R01322. No gene is listed for this step.
13. (3S)-Citryl-CoA => Oxaloacetate + Acetyl-CoA. Reaction R00354. No gene is listed for this step.

Further reactions:
* Acetyl-CoA => Malonyl-CoA. ATP + Acetyl-CoA + HCO3- <=> ADP + Orthophosphate + Malonyl-CoA (R00742, EC 6.4.1.2). Catalysed by acetyl-CoA carboxylase, biotin carboxylase subunit: accC (LZI70_07960); acetyl-CoA carboxylase carboxyl transferase subunit alpha: accA (LZI70_10650); acetyl-CoA carboxylase carboxyl transferase subunit beta: accD (LZI70_11355); acetyl-CoA carboxylase biotin carboxyl carrier protein: accB (LZI70_07965).
* Acetoacetyl-CoA => Acetyl-CoA. 2 Acetyl-CoA <=> CoA + Acetoacetyl-CoA (R00238, EC 2.3.1.9). Catalysed by acetyl-CoA C-acetyltransferase: LZI70_17255.
* Formate + Tetrahydrofolate => 10-Formyltetrahydrofolate. Tetrahydrofolate + Formate + ATP <=> ADP + Orthophosphate + 10-Formyltetrahydrofolate (R00943, EC 6.3.4.3). Catalysed by formate--tetrahydrofolate ligase: LZI70_16995.
* 10-Formyltetrahydrofolate => 5,10-Methenyltetrahydrofolate. 5,10-Methenyltetrahydrofolate + H2O <=> 10-Formyltetrahydrofolate + H+ (R01655, EC 3.5.4.9). Catalysed by methylenetetrahydrofolate dehydrogenase (NADP+) / methenyltetrahydrofolate cyclohydrolase: folD (LZI70_11245).
* 5,10-Methenyltetrahydrofolate => 5,10-Methylenetetrahydrofolate. 5,10-Methylenetetrahydrofolate + NADP+ <=> 5,10-Methenyltetrahydrofolate + NADPH (R01220, EC 1.5.1.5). Catalysed by methylenetetrahydrofolate dehydrogenase (NADP+) / methenyltetrahydrofolate cyclohydrolase: folD.
* 5,10-Methylenetetrahydrofolate => 5-Methyltetrahydrofolate. 5-Methyltetrahydrofolate + NAD+ <=> 5,10-Methylenetetrahydrofolate + NADH + H+ (R07168, EC 1.5.1.54). Catalysed by methylenetetrahydrofolate reductase (NADH): metF (LZI70_08180).
* Acetate => Acetyl-CoA. ATP + Acetate + CoA <=> AMP + Diphosphate + Acetyl-CoA (R00235, EC 6.2.1.1). Catalysed by acetyl-CoA synthetase: acs (LZI70_07975).

Modules complete in this genome:
* Phosphate acetyltransferase-acetate kinase pathway, acetyl-CoA => acetate (M00579)
